Organism: Microvirgula aerodenitrificans. Proteins placed by automatic annotation (unreviewed entries).

Sub-pathway: N-formimidoyl-L-glutamate from L-histidine
Step 1 of 3: histidine ammonia-lyase (EC 4.3.1.3). Genes: hutH (DAI18_13895, A0A2S0PC98)
  L-histidine = trans-urocanate + NH4(+) [RHEA:21232]
Step 2 of 3: urocanate hydratase (EC 4.2.1.49). Genes: hutU (DAI18_13870, A0A2S0PCA1)
  4-imidazolone-5-propanoate = trans-urocanate + H2O [RHEA:13101]
Step 3 of 3: imidazolonepropionase (EC 3.5.2.7). Genes: hutI (DAI18_13865, A0A2S0PC96)
  4-imidazolone-5-propanoate + H2O = N-formimidoyl-L-glutamate [RHEA:23660]

Pathway: L-histidine degradation into L-glutamate (amino-acid degradation) in Microvirgula aerodenitrificans.
